One subsystem of EMBL GEMs Lactobacillus senioris DSM 24302 JCM 17472, a genome-scale metabolic model of Lactobacillus senioris DSM 24302 JCM 17472: 5 reactions and 3 genes.
The model file names no subsystems; reactions are grouped by the subsystem or pathway that their identifiers have in BiGG, VMH, KEGG or MetaCyc, so a group may be only a fragment of its pathway.

1. DCMP deaminase, EC 3.5.4.12
   DCMP + H+ + H2O <=> DUMP + Ammonium  (cytosol)

2. Nucleoside-triphosphatase (UTP), EC 3.6.1.5
   H2O + UTP => H+ + Phosphate + UDP  (cytosol)
   Genes: WP_056978168.1

3. Pyrimidine-nucleoside phosphorylase (cytosine), EC 2.4.2.2
   Cytosine + Alpha-D-Ribose 1-phosphate => Cytidine + Phosphate  (cytosol)
   Genes: WP_056978502.1

4. ITP:cytidine 5'-phosphotransferase, EC 2.7.1.48
   Cytidine + ITP => CMP + H+ + IDP  (cytosol)
   Genes: WP_056978393.1

5. Uridine kinase (ITP:Uridine), EC 2.7.1.48
   ITP + Uridine => H+ + IDP + UMP  (cytosol)
   Genes: WP_056978393.1

Genes: WP_056978393.1, WP_056978168.1, WP_056978502.1

Subsystem: Pyrimidine metabolism